Organism: Populus trichocarpa
Source: MapMan bin assignment (PLAZA 5.0)

Genes assigned to this bin (3):
- Potri.001G001201
- LOC7461338 (nuclear pore complex protein NUP214)
- Potri.001G001250

MapMan bin: RNA processing > messenger ribonucleoparticle (mRNP) export > mRNP remodeling > regulatory factor (LNO1)
Identifier: 16.10.3.3
Parent bin: RNA processing > messenger ribonucleoparticle (mRNP) export > mRNP remodeling
